Organism: Chunga burmeisteri. Proteins placed by automatic annotation (unreviewed entries).

Sub-pathway: FAD from FMN
Step 1 of 1: FAD synthase (EC 2.7.7.2). Genes: Flad1 (CHUBUR_R04340, A0A7K5H606)
  FMN + ATP + H(+) = FAD + diphosphate [RHEA:17237]

Pathway: FAD biosynthesis (cofactor biosynthesis) in Chunga burmeisteri.
